L-valine degradation in Sinosporangium album

Class: Amino-acid degradation. Proteins placed by automatic annotation (unreviewed entries).

Member: 3-hydroxyisobutyrate dehydrogenase (EC 1.1.1.31). Genes: SAMN05421505_11689 (A0A1G8CNW9)
  3-hydroxy-2-methylpropanoate + NAD(+) = 2-methyl-3-oxopropanoate + NADH + H(+) [RHEA:17681]
